LPS lipid A biosynthesis in Streptococcus criceti HS-6

Class: Bacterial outer membrane biogenesis. Proteins placed by automatic annotation (unreviewed entries).

Member: UDP-N-acetylglucosamine diphosphorylase (EC 2.7.7.23); glucosamine-1-phosphate N-acetyltransferase (EC 2.3.1.157). Genes: glmU (STRCR_2210, G5JSK9)
  N-acetyl-alpha-D-glucosamine 1-phosphate + UTP + H(+) = UDP-N-acetyl-alpha-D-glucosamine + diphosphate [RHEA:13509]
  alpha-D-glucosamine 1-phosphate + acetyl-CoA = N-acetyl-alpha-D-glucosamine 1-phosphate + CoA + H(+) [RHEA:13725]
